Organism: Corallococcus exercitus. Proteins placed by automatic annotation (unreviewed entries).

Member: phosphomethylpyrimidine synthase (EC 4.1.99.17). Genes: thiC (HMI49_26960, A0A7Y4KNA1)
  5-amino-1-(5-phospho-beta-D-ribosyl)imidazole + S-adenosyl-L-methionine = 4-amino-2-methyl-5-(phosphooxymethyl)pyrimidine + CO + 5'-deoxyadenosine + formate + L-methionine + 3 H(+) [RHEA:24840]
Member: thiazole synthase (EC 2.8.1.10). Genes: thiG (HMI49_31430, A0A3A8H3E1)
  [ThiS sulfur-carrier protein]-C-terminal-Gly-aminoethanethioate + 2-iminoacetate + 1-deoxy-D-xylulose 5-phosphate = [ThiS sulfur-carrier protein]-C-terminal Gly-Gly + 2-[(2R,5Z)-2-carboxy-4-methylthiazol-5(2H)-ylidene]ethyl phosphate + 2 H2O + H(+) [RHEA:26297]
Other members. Genes: HMI49_42030 (A0A3A8GPA7), thiD (HMI49_25025, A0A3A8IG11), thiO (HMI49_26940, A0A7Y4NTR9)

Pathway: thiamine diphosphate biosynthesis (cofactor biosynthesis) in Corallococcus exercitus.
